Pinene, camphor and geraniol degradation - Gallaecimonas pentaromativorans 10A
KEGG pathway gpm00907
Organism: Gallaecimonas pentaromativorans 10A
The steps and any description are KEGG's general ones. This genome's genes are matched to them by orthology.
Only part of this genome's gene assignments is listed here.
Class: Metabolism > Metabolism of terpenoids and polyketides

[Reactions]
- 7-Methyl-3-oxo-6-octenoyl-CoA => 5-Methylhex-4-enoyl-CoA. 7-Methyl-3-oxo-6-octenoyl-CoA + CoA <=> 5-Methylhex-4-enoyl-CoA + Acetyl-CoA (R08091, EC 2.3.1.16). Catalysed by acetyl-CoA acyltransferase: fadA (AAHF08_00055).
- 5-Methyl-3-oxo-4-hexenoyl-CoA => 3-Methylcrotonyl-CoA. 5-Methyl-3-oxo-4-hexenoyl-CoA + CoA <=> 3-Methylcrotonyl-CoA + Acetyl-CoA (R08095, EC 2.3.1.16). Catalysed by acetyl-CoA acyltransferase: fadA.
